A KEGG organism pathway
Organism: Desulfurococcus mucosus (Prokaryotes > Archaea > Thermoproteota > Desulfurococcus)
Derived from the reference map by orthology, which does not show that the pathway is active here.
Only part of this genome's gene assignments is listed here.

Genes
  Desmu_0574: thiamine biosynthesis/tRNA modification protein ThiI [K03151; EC 2.8.1.4]
  Desmu_0011: hypothetical protein [K03154]
  Desmu_0974: molybdopterin biosynthesis MoaE protein [K03635; EC 2.8.1.12]
  Desmu_0972: GTP cyclohydrolase subunit MoaC [K03637; EC 4.6.1.17]
  Desmu_1049: molybdopterin binding domain protein [K03638; EC 2.7.7.75]
  Desmu_0971: GTP cyclohydrolase subunit MoaA [K03639; EC 4.1.99.22]
  Desmu_0012: UBA/THIF-type NAD/FAD binding protein [K21029; EC 2.7.7.80]

This pathway is Sulfur relay system - Desulfurococcus mucosus.
KEGG pathway dmu04122
Class: Genetic Information Processing > Folding, sorting and degradation
